# Zbtb49
Organism: Rattus norvegicus (translated from human by orthology)
Evidence: text mining, prediction, high-throughput screens or automatic expansion of pathway diagrams; not curated as such by hand
Identifier: A0A0G2JT85

Text-mined or predicted regulation:
1. Pkn1 acts on Zbtb49 [NetworKIN; PMID 17570479]
2. Rps6kb1 (Ribosomal protein S6 kinase beta-1) acts on Zbtb49 [NetworKIN; PMID 17570479]
3. Transcription factors without a cited paper, each regulates transcription of Zbtb49: A0A8I5ZMQ8, Egr1, Ets1, Fos [PAZAR, DoRothEA confidence D]; Zfp263 [ARACNe-GTEx, PAZAR, DoRothEA confidence D]